Pathway: Terpenoid backbone biosynthesis - Leuconostoc gasicomitatum
KEGG pathway lgs00900
Organism: Leuconostoc gasicomitatum (Prokaryotes > Bacteria > Bacilli > Leuconostoc)
Genes are placed on KEGG's reference pathway by orthology. The organism may not use every step.
Class: Metabolism > Metabolism of terpenoids and polyketides

C10-C20 isoprenoid biosynthesis, bacteria (module M00364, complete in this genome):
1. Dimethylallyl diphosphate + Isopentenyl diphosphate => Geranyl diphosphate. Dimethylallyl diphosphate + Isopentenyl diphosphate <=> Diphosphate + Geranyl diphosphate (R01658, EC 2.5.1.1). Catalysed by geranylgeranyl diphosphate synthase, type II: ispA (LEGAS_1324).
2. Geranyl diphosphate + Isopentenyl diphosphate => trans,trans-Farnesyl diphosphate. Geranyl diphosphate + Isopentenyl diphosphate <=> Diphosphate + trans,trans-Farnesyl diphosphate (R02003, EC 2.5.1.10). Catalysed by geranylgeranyl diphosphate synthase, type II: ispA.
3. trans,trans-Farnesyl diphosphate + Isopentenyl diphosphate => Geranylgeranyl diphosphate. trans,trans-Farnesyl diphosphate + Isopentenyl diphosphate <=> Diphosphate + Geranylgeranyl diphosphate (R02061, EC 2.5.1.29). Catalysed by geranylgeranyl diphosphate synthase, type II: ispA.

C5 isoprenoid biosynthesis, mevalonate pathway (module M00095, partly present):
1. Acetyl-CoA <=> Acetoacetyl-CoA. Reaction R00238. No gene is listed for this step.
2. Acetoacetyl-CoA + Acetyl-CoA => (S)-3-Hydroxy-3-methylglutaryl-CoA. (S)-3-Hydroxy-3-methylglutaryl-CoA + CoA <=> Acetyl-CoA + H2O + Acetoacetyl-CoA (R01978, EC 2.3.3.10). Catalysed by hydroxymethylglutaryl-CoA synthase: mvaS (LEGAS_0897).
3. (S)-3-Hydroxy-3-methylglutaryl-CoA => (R)-Mevalonate. Reaction R02082. No gene is listed for this step.
4. (R)-Mevalonate => (R)-5-Phosphomevalonate. ATP + (R)-Mevalonate <=> ADP + (R)-5-Phosphomevalonate (R02245, EC 2.7.1.36). Catalysed by mevalonate kinase: mvaK1 (LEGAS_1171).
5. (R)-5-Phosphomevalonate => (R)-5-Diphosphomevalonate. ATP + (R)-5-Phosphomevalonate <=> ADP + (R)-5-Diphosphomevalonate (R03245, EC 2.7.4.2). Catalysed by phosphomevalonate kinase: mvaK2 (LEGAS_1195).
6. (R)-5-Diphosphomevalonate => Isopentenyl diphosphate. ATP + (R)-5-Diphosphomevalonate <=> ADP + Orthophosphate + Isopentenyl diphosphate + CO2 (R01121, EC 4.1.1.33). Catalysed by diphosphomevalonate decarboxylase: mvaD (LEGAS_1194).
7. Isopentenyl diphosphate <=> Dimethylallyl diphosphate (R01123, EC 5.3.3.2). Catalysed by isopentenyl-diphosphate Delta-isomerase: fni (LEGAS_1196).

Further reactions:
  (S)-3-Hydroxy-3-methylglutaryl-CoA <=> (R)-Mevalonate. (R)-Mevalonate + CoA + 2 NAD+ <=> (S)-3-Hydroxy-3-methylglutaryl-CoA + 2 NADH + 2 H+ (R02081, EC 1.1.1.88). Catalysed by hydroxymethylglutaryl-CoA reductase: mvaA (LEGAS_1641).
  trans,trans-Farnesyl diphosphate => di-trans,poly-cis-Undecaprenyl diphosphate. trans,trans-Farnesyl diphosphate + 8 Isopentenyl diphosphate <=> di-trans,poly-cis-Undecaprenyl diphosphate + 8 Diphosphate (R06447, EC 2.5.1.31). Catalysed by undecaprenyl diphosphate synthase: uppS (LEGAS_1187).

Modules complete in this genome:
  C10-C20 isoprenoid biosynthesis, bacteria (M00364)
